AGORA2 Paraprevotella clara YIT 11840: Tryptophan metabolism
Organism: Paraprevotella clara YIT 11840
9 reactions and 12 genes.
Reactions are grouped by the subsystem they have in other AGORA2 strains.

reaction | equation | compartment | EC | gene rule | PMID
ANS: anthranilate synthase | chorismate + L-glutamine → anthranilate + L-glutamate + H+ + Pyruvate | cytoplasm | 4.1.3.27 | 762968.3.2484_1.peg or 762968.3.2485_2.peg | -
ANPRT: anthranilate phosphoribosyltransferase | anthranilate + 5-Phospho-alpha-D-ribose 1-diphosphate → Diphosphate + N-(5-Phospho-D-ribosyl)anthranilate | cytoplasm | 2.4.2.18 | 762968.3.2489_5.peg | -
PRAI: phosphoribosylanthranilate isomerase | N-(5-Phospho-D-ribosyl)anthranilate ⇌ 1-(2-Carboxyphenylamino)-1-deoxy-D-ribulose 5-phosphate | cytoplasm | 5.3.1.24 | 762968.3.2491_6.peg | -
IGPS: indole-3-glycerol-phosphate synthase | 1-(2-Carboxyphenylamino)-1-deoxy-D-ribulose 5-phosphate + H+ → C-(3-Indolyl)-glycerol 3-phosphate + CO2 + H2O | cytoplasm | 4.1.1.48 | 762968.3.2490_9.peg | -
TRPS1: tryptophan synthase (indoleglycerol phosphate) | C-(3-Indolyl)-glycerol 3-phosphate + L-serine → Glyceraldehyde 3-phosphate + H2O + L-tryptophan | cytoplasm | 4.2.1.20 | 762968.3.2483_11.peg or 762968.3.2492_10.peg | -
TRPTA: tryptophan transaminase | 2-Oxoglutarate + L-tryptophan ⇌ L-glutamate + Indolepyruvate | cytoplasm | 2.6.1.27 | 762968.3.peg.1331 | -
TRPS3: tryptophan synthase (indoleglycerol phosphate) | C-(3-Indolyl)-glycerol 3-phosphate → Glyceraldehyde 3-phosphate + Indole | cytoplasm | 4.1.2.8, 4.2.1.20 | 762968.3.peg.2483 or 762968.3.peg.2492 | -
TRPS2: tryptophan synthase (indole) | Indole + L-serine → H2O + L-tryptophan | cytoplasm | 4.2.1.122, 4.2.1.20 | 762968.3.peg.2483 or 762968.3.peg.2492 | -
ANS2: anthranilate synthase 2 | chorismate + Ammonium → anthranilate + H2O + H+ + Pyruvate | cytoplasm | 4.1.3.27 | 762968.3.peg.2484 or 762968.3.peg.2485 | -